# Redox homeostasis > ascorbate-based redox regulation > ascorbate metabolism > L-gulose and D-gluconorate biosynthesis pathways

Organism: Petunia axillaris
Source: MapMan bin assignment (PLAZA 5.0)

Redox homeostasis > ascorbate-based redox regulation > ascorbate metabolism > L-gulose and D-gluconorate biosynthesis pathways > L-gulono-1,4-lactone oxidase (GULLO) (4):
Peaxi162Scf00603g00519, Peaxi162Scf00615g00311, Peaxi162Scf00657g00068, Peaxi162Scf01192g00008

Identifier: 10.5.6.2
Parent bin: Redox homeostasis > ascorbate-based redox regulation > ascorbate metabolism
Child terms with annotated genes: Redox homeostasis > ascorbate-based redox regulation > ascorbate metabolism > L-gulose and D-gluconorate biosynthesis pathways > L-gulono-1,4-lactone oxidase (GULLO) (4)
